Organism: Fragaria vesca
Source: MapMan bin assignment (PLAZA 5.0)

Genes assigned to this bin (1):
- FvH4_4g22540

MapMan bin: Lipid metabolism > phytosterol biosynthesis > plant sterol pathway > obtusifoliol 14-alpha demethylase
Identifier: 5.5.1.2
Parent bin: Lipid metabolism > phytosterol biosynthesis > plant sterol pathway
